Malonyl-CoA biosynthesis in Diaphorobacter ruginosibacter

Class: Lipid metabolism. Proteins placed by automatic annotation (unreviewed entries).

Sub-pathway: malonyl-CoA from acetyl-CoA
Step 1 of 1: biotin carboxylase (EC 6.3.4.14). Genes: accC (H9K76_19550, A0A7G9RM62), accC (H9K76_10285, A0A7G9RU56)
  N(6)-biotinyl-L-lysyl-[protein] + hydrogencarbonate + ATP = N(6)-carboxybiotinyl-L-lysyl-[protein] + ADP + phosphate + H(+) [RHEA:13501]
Step 1 of 1: acetyl-CoA carboxytransferase (EC 2.1.3.15). Genes: accA (H9K76_14245, A0A7G9RJJ3), accD (H9K76_17320, A0A7G9RL24)
  N(6)-carboxybiotinyl-L-lysyl-[protein] + acetyl-CoA = N(6)-biotinyl-L-lysyl-[protein] + malonyl-CoA [RHEA:54728]
